# Taurine and hypotaurine metabolism - Methylobacterium aquaticum
KEGG pathway maqu00430
Organism: Methylobacterium aquaticum (Prokaryotes > Bacteria > Alphaproteobacteria > Methylobacterium)
Derived from the reference map by orthology, which does not show that the pathway is active here.
Class: Metabolism > Metabolism of other amino acids

Reactions
- L-Glutamate => 2-Oxoglutarate. L-Glutamate + NAD+ + H2O <=> 2-Oxoglutarate + Ammonia + NADH + H+ (R00243, EC 1.4.1.2). Catalysed by glutamate dehydrogenase: Maq22A_c24540.
- Taurine => 5-L-Glutamyl-taurine. (5-L-Glutamyl)-peptide + Taurine <=> Peptide + 5-L-Glutamyl-taurine (R01687, EC 2.3.2.2). Catalysed by gamma-glutamyltranspeptidase / glutathione hydrolase: ggt (Maq22A_1p30890), Maq22A_c15815, ggt (Maq22A_c16860), ggt (Maq22A_c22600).
- Taurine + Pyruvate <=> Sulfoacetaldehyde + L-Alanine (R05652, EC 2.6.1.77). Catalysed by taurine-pyruvate aminotransferase: bioA (Maq22A_c21465).
- L-Alanine <=> Pyruvate. L-Alanine + NAD+ + H2O <=> Pyruvate + Ammonia + NADH + H+ (R00396, EC 1.4.1.1). Catalysed by alanine dehydrogenase: ald (Maq22A_2p40065).
